Glycerophospholipid metabolism - Mycoplasmopsis edwardii
KEGG pathway medw00564
Organism: Mycoplasmopsis edwardii (Prokaryotes > Bacteria > Mycoplasmatota > Mycoplasmopsis)
Genes are placed on KEGG's reference pathway by orthology. The organism may not use every step.
Class: Metabolism > Lipid metabolism

Reactions:
sn-Glycerol 3-phosphate <=> Glycerone phosphate. sn-Glycerol 3-phosphate + NAD+ <=> Glycerone phosphate + NADH + H+ (R00842, EC 1.1.1.94). Catalysed by glycerol-3-phosphate dehydrogenase (NAD(P)+): gpsA (NCTC10132_00268).
1-Acyl-sn-glycerol 3-phosphate => Phosphatidate. Phosphatidate + CoA <=> 1-Acyl-sn-glycerol 3-phosphate + Acyl-CoA (R02241, EC 2.3.1.51). Catalysed by 1-acyl-sn-glycerol-3-phosphate acyltransferase: plsC (NCTC10132_00854).
sn-Glycerol 3-phosphate <=> Glycerone phosphate. sn-Glycerol 3-phosphate + NADP+ <=> Glycerone phosphate + NADPH + H+ (R00844, EC 1.1.1.94). Catalysed by glycerol-3-phosphate dehydrogenase (NAD(P)+): gpsA.
sn-Glycerol 3-phosphate <=> Glycerone phosphate. sn-Glycerol 3-phosphate + FAD <=> Glycerone phosphate + FADH2 (R00848, EC 1.1.5.3). Catalysed by glycerol-3-phosphate dehydrogenase: NCTC10132_00417.
sn-Glycerol 3-phosphate => 1-Acyl-sn-glycerol 3-phosphate. Acyl phosphate + sn-Glycerol 3-phosphate <=> 1-Acyl-sn-glycerol 3-phosphate + Orthophosphate (R12241, EC 2.3.1.275). Catalysed by acyl phosphate:glycerol-3-phosphate acyltransferase: plsY (NCTC10132_01370).
